A KEGG organism pathway
Organism: Niveibacterium microcysteis (Prokaryotes > Bacteria > Betaproteobacteria > Niveibacterium)
Projected from a reference pathway through KEGG orthologs, so not all of it need apply to this organism.

Genes:
JY500_09485: CoA transferase [K01796; EC 5.1.99.4]
JY500_13020: long-chain-fatty-acid--CoA ligase [K01897; EC 6.2.1.3]
JY500_14485: AMP-binding protein [K01897; EC 6.2.1.3]
JY500_21140: AMP-binding protein [K01897; EC 6.2.1.3]
nudC (JY500_02445): NAD(+) diphosphatase [K03426; EC 3.6.1.22]
JY500_03785: FAD-binding oxidoreductase [K00803; EC 2.5.1.26]
JY500_21810: alanine--glyoxylate aminotransferase family protein [K00830; EC 2.6.1.44, 2.6.1.45, 2.6.1.51]
icd (JY500_08905): NADP-dependent isocitrate dehydrogenase [K00031; EC 1.1.1.42]
JY500_01415: hydroxymethylglutaryl-CoA lyase [K01640; EC 4.1.3.4]
JY500_16550: superoxide dismutase family protein [K04565; EC 1.15.1.1]
JY500_07400: superoxide dismutase [Fe] [K04564; EC 1.15.1.1]

Name of this pathway: Peroxisome - Niveibacterium microcysteis
KEGG pathway niv04146
Class: Cellular Processes > Transport and catabolism
